L-methionine biosynthesis via de novo pathway in Pontivivens ytuae

Class: Amino-acid biosynthesis. Proteins placed by automatic annotation (unreviewed entries).

Sub-pathway: L-homocysteine from O-succinyl-L-homoserine
Step 1 of 1. Genes: metZ (I0K15_14410, A0A7S9LQ05)
  O-succinyl-L-homoserine + hydrogen sulfide = L-homocysteine + succinate [RHEA:27826]

Sub-pathway: L-homoserine from L-aspartate
Step 1 of 3: aspartate kinase (EC 2.7.2.4). Genes: I0K15_06235 (A0A7S9LU63)
  L-aspartate + ATP = 4-phospho-L-aspartate + ADP [RHEA:23776]
Step 2 of 3: aspartate-semialdehyde dehydrogenase (EC 1.2.1.11). Genes: asd (I0K15_08020, A0A7S9LUY9)
  L-aspartate 4-semialdehyde + phosphate + NADP(+) = 4-phospho-L-aspartate + NADPH + H(+) [RHEA:24284]

Sub-pathway: O-acetyl-L-homoserine from L-homoserine
Step 1 of 1: homoserine O-acetyltransferase (EC 2.3.1.31). Genes: metAA (I0K15_19010, A0A7S9QCI2)
  L-homoserine + acetyl-CoA = O-acetyl-L-homoserine + CoA [RHEA:13701]

Not placed at a step:
Other members. Genes: I0K15_13935 (A0A7S9LPV0)
